Organism: Oryza sativa Kitaake
Source: MapMan bin assignment (PLAZA 5.0)

Genes assigned to this bin (1):
- OsKitaake01g239400

MapMan bin: Vesicle trafficking > exocytic trafficking > secretory vesicle trafficking > ECHIDNA-YIP trafficking complex > component YIP5
Identifier: 22.5.3.2.3
Parent bin: Vesicle trafficking > exocytic trafficking > secretory vesicle trafficking > ECHIDNA-YIP trafficking complex
